UDP-alpha-D-glucuronate biosynthesis in Ramlibacter rhizophilus

Class: Nucleotide-sugar biosynthesis. Proteins placed by automatic annotation (unreviewed entries).

Sub-pathway: UDP-alpha-D-glucuronate from UDP-alpha-D-glucose
Step 1 of 1: UDP-glucose 6-dehydrogenase (EC 1.1.1.22). Genes: EZ242_00085 (A0A4Z0BY72), EZ242_00880 (A0A4Z0BYE8)
  UDP-alpha-D-glucose + 2 NAD(+) + H2O = UDP-alpha-D-glucuronate + 2 NADH + 3 H(+) [RHEA:23596]
